Pentose phosphate pathway in Kribbella italica

Class: Carbohydrate degradation. Proteins placed by automatic annotation (unreviewed entries).

Sub-pathway: D-glyceraldehyde 3-phosphate and beta-D-fructose 6-phosphate from D-ribose 5-phosphate and D-xylulose 5-phosphate (non-oxidative stage)
Step 2 of 3: transaldolase (EC 2.2.1.2). Genes: tal (HDA39_001787, A0A7W9MTM2)
  D-sedoheptulose 7-phosphate + D-glyceraldehyde 3-phosphate = D-erythrose 4-phosphate + beta-D-fructose 6-phosphate [RHEA:17053]

Sub-pathway: D-ribulose 5-phosphate from D-glucose 6-phosphate (oxidative stage)
Step 1 of 3: glucose-6-phosphate dehydrogenase (NADP(+)) (EC 1.1.1.49); glucose-6-phosphate dehydrogenase [NAD(P)(+)] (EC 1.1.1.363). Genes: zwf (HDA39_001785, A0A7W9MST7), zwf (HDA39_003586, A0A7W9MV32)
  D-glucose 6-phosphate + NADP(+) = 6-phospho-D-glucono-1,5-lactone + NADPH + H(+) [RHEA:15841]
Step 2 of 3: 6-phosphogluconolactonase (EC 3.1.1.31). Genes: pgl (HDA39_001783, A0A7W9MSX9)
  6-phospho-D-glucono-1,5-lactone + H2O = 6-phospho-D-gluconate + H(+) [RHEA:12556]
Step 3 of 3: phosphogluconate dehydrogenase (NADP(+)-dependent, decarboxylating) (EC 1.1.1.44). Genes: HDA39_008213 (A0A7W9JGH4)
  6-phospho-D-gluconate + NADP(+) = D-ribulose 5-phosphate + CO2 + NADPH [RHEA:10116]
